Protein lipoylation via exogenous pathway in Plasmodium chabaudi chabaudi

Class: Protein modification. Proteins placed by automatic annotation (unreviewed entries).

Sub-pathway: protein N(6)-(lipoyl)lysine from lipoate
Step 1 of 2: lipoate--protein ligase (EC 6.3.1.20). Genes: PCHAS_1414900 (A0A4V0KBY4)
  L-lysyl-[lipoyl-carrier protein] + (R)-lipoate + ATP = N(6)-[(R)-lipoyl]-L-lysyl-[lipoyl-carrier protein] + AMP + diphosphate + H(+) [RHEA:49288]
